Organism: Rhodobium orientis. Proteins placed by automatic annotation (unreviewed entries).

Sub-pathway: L-threonine from L-aspartate
Step 1 of 5: aspartate kinase (EC 2.7.2.4). Genes: CH339_19645 (A0A327JFC1)
  L-aspartate + ATP = 4-phospho-L-aspartate + ADP [RHEA:23776]
Step 2 of 5: aspartate-semialdehyde dehydrogenase (EC 1.2.1.11). Genes: asd (CH339_14470, A0A327JIR1)
  L-aspartate 4-semialdehyde + phosphate + NADP(+) = 4-phospho-L-aspartate + NADPH + H(+) [RHEA:24284]
Step 5 of 5: threonine synthase (EC 4.2.3.1). Genes: CH339_08225 (A0A327JT52)
  O-phospho-L-homoserine + H2O = L-threonine + phosphate [RHEA:10840]

Not placed at a step:
Other members. Genes: CH339_13290 (A0A327JLY0)

Pathway: L-threonine biosynthesis (amino-acid biosynthesis) in Rhodobium orientis.
